Organism: Streptomyces cinnamoneus. Proteins placed by automatic annotation (unreviewed entries).

Other members. Genes: BLA24_15770 (A0A2G1XIY9)

Pathway: protein glycosylation (protein modification) in Streptomyces cinnamoneus.
